MapMan bin: DNA damage response > photoreactivation
Species: Oryza sativa ssp. indica
Database: MapMan bin assignment (PLAZA 5.0)
Identifier: 14.9
Parent bin: DNA damage response
Child terms with annotated genes: DNA damage response > photoreactivation > 6-4-type photolyase (UVR3) (1); DNA damage response > photoreactivation > class II photolyase (PHR1) (1)

DNA damage response > photoreactivation > 6-4-type photolyase (UVR3) (1):
- OsR498G0203181500.01

DNA damage response > photoreactivation > class II photolyase (PHR1) (1):
OsR498G1018239800.01
